Organism: Beta vulgaris subsp. vulgaris
Source: MapMan bin assignment (MapMan store resource 534)

Genes assigned to this bin (2):
- bv4_074580_axws
- bv5_119310_qxjp

MapMan bin: Chromatin organisation > post-translational histone modification > histone methylation > lysine methylation > COMPASS histone trimethylation complex > component WDR5
Identifier: 12.3.1.1.1.3
Parent bin: Chromatin organisation > post-translational histone modification > histone methylation > lysine methylation > COMPASS histone trimethylation complex
